Fatty acid biosynthesis in Tautonia sociabilis

Class: Lipid metabolism. Proteins placed by automatic annotation (unreviewed entries).

Member: beta-ketoacyl-[acyl-carrier-protein] synthase III (EC 2.3.1.180). Genes: fabH (TsocGM_06835, A0A432MMV2)
  malonyl-[ACP] + acetyl-CoA + H(+) = 3-oxobutanoyl-[ACP] + CO2 + CoA [RHEA:12080]
Member: 3-oxoacyl-[acyl-carrier-protein] reductase (EC 1.1.1.100). Genes: fabG (TsocGM_05440, A0A432MMY2)
  a (3R)-hydroxyacyl-[ACP] + NADP(+) = a 3-oxoacyl-[ACP] + NADPH + H(+) [RHEA:17397]
Member: beta-ketoacyl-[acyl-carrier-protein] synthase I (EC 2.3.1.41); beta-ketoacyl-[acyl-carrier-protein] synthase II (EC 2.3.1.179). Genes: TsocGM_18085 (A0A432MGH1), fabF (TsocGM_05450, A0A432MMZ0), fabF (TsocGM_07225, A0A432MN12)
  a fatty acyl-[ACP] + malonyl-[ACP] + H(+) = a 3-oxoacyl-[ACP] + holo-[ACP] + CO2 [RHEA:22836]
  (9Z)-hexadecenoyl-[ACP] + malonyl-[ACP] + H(+) = 3-oxo-(11Z)-octadecenoyl-[ACP] + holo-[ACP] + CO2 [RHEA:55040]
Other members. Genes: accB (TsocGM_24460, A0A432MD41), acpP (TsocGM_18060, A0A432MGA7), acpP (TsocGM_05445, A0A432MN06)
